Ostreococcus lucimarinus virus 7
================================

Carbohydrate-active enzymes of this genome, by CAZy family (locus or protein name [GenBank protein]).
Taxonomy ID: 1663209
Lineage: Viruses; Varidnaviria; Bamfordvirae; Nucleocytoviricota; Megaviricetes; Algavirales; Phycodnaviridae; Prasinovirus; unclassified Prasinovirus
GlycosylTransferases (GT) in 6 proteins

GT2 (1): OlV7_031 (fragment) [ALI95663.1]
GT4 (3): OlV7_009c (fragment) [ALI95641.1]; OlV7_224c (fragment) [ALI95856.1]; OlV7_017c [ALI95649.1]
GTnc (2): OlV7_162c [ALI95794.1]; OlV7_gene163 [QBP06857.1]